A KEGG organism pathway
Organism: Sorex fumeus (smoky shrew) (Eukaryotes > Animals > Mammals > Eulipotyphla)
Genes are placed on KEGG's reference pathway by orthology. The organism may not use every step.

Interactions and regulation (reference wiring, genes placed by orthology):
Nicotine activates 130032841 [CHRNA7], CHRNA4/CHRNB2, CHRNA3/CHRNB4 and CHRNA3/CHRNB2.
CHRNA4/CHRNB2 activates JAK2.
JAK2 activates STAT3.
STAT3 induces expression of IKBKE and CCND1.
130032841 [CHRNA7] activates ARRB2/ARRB1 and JAK2.
ARRB2/ARRB1 activates SRC.
SRC activates RAF1.
RAF1 activates RB1.
RB1 has lost its interaction with E2F1.
E2F1 induces expression of XIAP, CDC6 and CDC25A.
4-(N-Nitrosomethylamino)-1-(3-pyridyl)-1-butanone activates 130032841 [CHRNA7], CHRNA4/CHRNB2, CHRNA3/CHRNB4 and CHRNA3/CHRNB2.
N'-Nitrosonornicotine activates 130032841 [CHRNA7], CHRNA4/CHRNB2, CHRNA3/CHRNB4 and CHRNA3/CHRNB2.
Calcium cation activates PIK3CA group (PIK3CA, PIK3CD, PIK3CB, PIK3R1, PIK3R2, PIK3R3) and HRAS/KRAS/NRAS.
PIK3CA group activates Phosphatidylinositol-3,4,5-trisphosphate.
Phosphatidylinositol-3,4,5-trisphosphate activates AKT3/AKT1/AKT2.
AKT3/AKT1/AKT2 activates MTOR and NFKB1/RELA.
HRAS/KRAS/NRAS activates RAF1.
RAF1 activates MAP2K1/MAP2K2 by phosphorylation.
MAP2K1/MAP2K2 activates MAPK1/MAPK3 by phosphorylation.
MAPK1/MAPK3 activates FOS, JUN, MYC and BCL2.
Serotonin indirectly activates PRKCA/PRKCB/PRKCG.
PRKCA/PRKCB/PRKCG activates RAF1.
Bombesin indirectly activates PRKCA/PRKCB/PRKCG.
L-Adrenaline activates ADRB1/ADRB2/ADRB3.
ADRB1/ADRB2/ADRB3 activates 130017394 [GNAS]/130017428 [GNAS] and GNAI1/GNAI2/GNAI3.
GNAI1/GNAI2/GNAI3 activates PIK3CA group.
AKT3/AKT1/AKT2 inhibits BAD by phosphorylation.
130017394 [GNAS]/130017428 [GNAS] activates ADCY2 group (ADCY2, ADCY3, ADCY4, ADCY5, ADCY6, ADCY7, ADCY8, ADCY9, 130017598 [ADCY1]).
ADCY2 group activates 3',5'-Cyclic AMP.
3',5'-Cyclic AMP activates PRKACA/PRKACB.
PRKACA/PRKACB activates CREB1 group (CREB1, ATF2, ATF4, CREB3, CREB3L3, CREB3L4, CREB3L2, CREB3L1, CREB5, ATF6B) by phosphorylation.
L-Noradrenaline activates ADRB1/ADRB2/ADRB3.
Nicotine activates ADRB1/ADRB2/ADRB3 and CHRNA9.
CHRNA9 activates PIK3CA group.
PIK3CA group activates RPS6KA1 group (RPS6KA1, RPS6KA6, RPS6KA2, RPS6KA3).
AKT3/AKT1/AKT2 activates ESR1/ESR2 by phosphorylation.
RPS6KA1 group activates ESR1/ESR2.
4-(N-Nitrosomethylamino)-1-(3-pyridyl)-1-butanone activates ADRB1/ADRB2/ADRB3 and CHRNA9.
Bisphenol A activates ESR1/ESR2.
ESR1/ESR2 activates SRC.
SRC activates HRAS/KRAS/NRAS.
MAPK1/MAPK3 activates ESR1/ESR2 by phosphorylation.
Estradiol-17beta activates ESR1/ESR2.
Bisphenol A activates EGFR.
EGFR activates GRB2.
GRB2 activates SOS1/SOS2.
SOS1/SOS2 activates HRAS/KRAS/NRAS.
The complex of VDR/FOS/JUN + ESR1/ESR2 induces expression of CHRNA9 and CCND3.
Arsenite/Sodium arsenite activates EGFR.
EGFR activates PIK3CA group.
AKT3/AKT1/AKT2 indirectly activates MTOR.
MTOR inhibits EIF4EBP1 by phosphorylation.
MTOR activates RPS6KB1/RPS6KB2 by phosphorylation.
Progesterone activates PAQR7/PAQR8/PAQR5, PGR and AR.
PAQR7/PAQR8/PAQR5 activates PIK3CA group.
Medroxyprogesterone acetate activates PAQR7/PAQR8/PAQR5, the complex of PGR + SRC, PGR and AR.
The complex of PGR + SRC activates PIK3CA group and GRB2.
PGR induces expression of CCND1, TNFSF11, STAT5B/130035201 [STAT5A], BCL6, KLF5, KLF4, WNT1, NOTCH2 and JAG1.
ESR1/ESR2 induces expression of EGF, FGF6 group (FGF6, FGF5, FGF10, FGF22, FGF20, FGF17, FGF8, FGF16, FGF3, FGF4, FGF9, FGF18, FGF7) and DLL1/DLL4/DLL3.
2,3,7,8-Tetrachlorodibenzodioxin activates AHR.
Benzo[a]pyrene activates AHR.
Hexachlorobenzene activates AHR.
3,3',4,4',5-Pentachlorobiphenyl activates AHR.
DDT activates NR1I3.
The complex of AHR + ARNT induces expression of 130036867 [CYP1A1], 130020117 [CYP1B1], EPHX1 group (EPHX1, EPHX2, EPHX3, EPHX4), GSTM4 group (GSTM4, MGST3, GSTO1, MGST2, MGST1, 130015786 [GST], 130015789 [GST], 130015790 [GST], 130018211 [GST], 130018217 [GST], 130018223 [GST], 130018225 [GST], 130029606 [GST], 130029607 [GST], 130029764 [GST], 130029849 [GST], 130029876 [GST], 130029877 [GST], 130029889 [GST], 130046162 [GST]), UGT2A2 group (UGT2A2, 130020615 [UGT], 130020616 [UGT], 130020771 [UGT], 130020772 [UGT], 130030107 [UGT], 130030114 [UGT], 130030285 [UGT], 130030449 [UGT], 130030805 [UGT], 130030888 [UGT]) and 130043374 [CYP2B] group (130043374 [CYP2B], 130043376 [CYP2B], 130043620 [CYP2B], 130043771 [CYP2B], 130044119 [CYP2B]).
Bis(2-ethylhexyl)phthalate activates PPARA.
Di(2-ethylhexyl) adipate activates PPARA.
Nafenopin activates PPARA.
Clofibrate activates PPARA.
Phenobarbital activates NR1I3.
Gemfibrozil activates PPARA.
Trichloroacetate activates PPARA.
The complex of NR1I3 + RXRA/RXRB/RXRG induces expression of 130043374 [CYP2B] group, 130036475 [CYP3A] group (130036475 [CYP3A], 130036620 [CYP3A], 130036625 [CYP3A], 130036628 [CYP3A]) and 130036867 [CYP1A1]/130036863 [CYP1A2].
PPARA binds RXRA/RXRB/RXRG.

Genes:
130020615: UDP-glucuronosyltransferase 2B31-like [K00699; EC 2.4.1.17]
130020616: UDP-glucuronosyltransferase 2B31-like isoform X1 [K00699; EC 2.4.1.17]
UGT2A2 (130020724): (RefSeq) UDP-glucuronosyltransferase 2A2 isoform X1 [K00699; EC 2.4.1.17]
130020771: UDP-glucuronosyltransferase 2B31-like [K00699; EC 2.4.1.17]
130020772: UDP-glucuronosyltransferase 2B31-like [K00699; EC 2.4.1.17]
130030107: UDP-glucuronosyltransferase 1A10-like [K00699; EC 2.4.1.17]
130030114: LOW QUALITY PROTEIN: UDP-glucuronosyltransferase 1A8-like [K00699; EC 2.4.1.17]
130030285: UDP-glucuronosyltransferase 1A9-like [K00699; EC 2.4.1.17]
130030449: UDP-glucuronosyltransferase 1A9-like [K00699; EC 2.4.1.17]
130030805: UDP-glucuronosyltransferase 1A1-like isoform X1 [K00699; EC 2.4.1.17]
130030888: UDP-glucuronosyltransferase 1A8-like [K00699; EC 2.4.1.17]
130015786: glutathione S-transferase Mu 2-like [K00799; EC 2.5.1.18]
GSTM4 (130015787): (RefSeq) glutathione S-transferase Mu 4 isoform X1 [K00799; EC 2.5.1.18]
130015789: glutathione S-transferase Mu 1-like [K00799; EC 2.5.1.18]
130015790: glutathione S-transferase Mu 1-like [K00799; EC 2.5.1.18]
130018211: glutathione S-transferase A4 [K00799; EC 2.5.1.18]
130018217: glutathione S-transferase A2-like [K00799; EC 2.5.1.18]
130018223: glutathione S-transferase-like [K00799; EC 2.5.1.18]
130018225: glutathione S-transferase A4-like isoform X1 [K00799; EC 2.5.1.18]
MGST3 (130018809): (RefSeq) glutathione S-transferase 3, mitochondrial [K00799; EC 2.5.1.18]
130029606: glutathione S-transferase theta-3-like [K00799; EC 2.5.1.18]
130029607: glutathione S-transferase theta-1-like [K00799; EC 2.5.1.18]
GSTO1 (130029635): (RefSeq) glutathione S-transferase omega-1 [K00799; EC 2.5.1.18]
130029764: glutathione S-transferase theta-2B-like [K00799; EC 2.5.1.18]
130029849: glutathione S-transferase omega-2-like isoform X1 [K00799; EC 2.5.1.18]
130029876: glutathione S-transferase theta-2B-like [K00799; EC 2.5.1.18]
130029877: glutathione S-transferase theta-1-like [K00799; EC 2.5.1.18]
130029889: glutathione S-transferase theta-4-like [K00799; EC 2.5.1.18]
MGST2 (130042353): (RefSeq) microsomal glutathione S-transferase 2 [K00799; EC 2.5.1.18]
MGST1 (130042417): (RefSeq) microsomal glutathione S-transferase 1 [K00799; EC 2.5.1.18]
130046162: glutathione S-transferase Mu 5 [K00799; EC 2.5.1.18]
PIK3CA (130020125): (RefSeq) phosphatidylinositol 4,5-bisphosphate 3-kinase catalytic subunit alpha isoform [K00922; EC 2.7.1.153]
PIK3CD (130020360): (RefSeq) phosphatidylinositol 4,5-bisphosphate 3-kinase catalytic subunit delta isoform isoform X1 [K00922; EC 2.7.1.153]
PIK3CB (130030750): (RefSeq) phosphatidylinositol 4,5-bisphosphate 3-kinase catalytic subunit beta isoform [K00922; EC 2.7.1.153]
EPHX1 (130045366): (RefSeq) epoxide hydrolase 1 [K01253; EC 3.3.2.9]
BAD (130039811): Bcl-2-antagonist of cell death [K02158]
BCL2 (130016316): apoptosis regulator Bcl-2 [K02161]
CDC6 (130035966): cell division control protein 6 [K02213]
NFKB1 (130023569): nuclear factor NF-kappa-B p105 subunit [K02580]
PIK3R1 (130021713): (RefSeq) phosphatidylinositol 3-kinase regulatory subunit alpha isoform X1 [K02649]
PIK3R2 (130028969): (RefSeq) phosphatidylinositol 3-kinase regulatory subunit beta [K02649]
PIK3R3 (130039072): (RefSeq) phosphatidylinositol 3-kinase regulatory subunit gamma [K02649]
PRKCA (130035553): (RefSeq) protein kinase C alpha type [K02677; EC 2.7.11.13]
HRAS (130039909): GTPase HRas isoform X1 [K02833]
SOS1 (130038759): son of sevenless homolog 1 isoform X1 [K03099]
SOS2 (130041980): son of sevenless homolog 2 isoform X1 [K03099]
WNT1 (130029220): wingless-type MMTV integration site family, member 1 [K03209]
HSP90AA1 (130023196): (RefSeq) heat shock protein HSP 90-alpha [K04079]
HSP90AB1 (130034565): (RefSeq) heat shock protein HSP 90-beta [K04079]
ADRB1 (130029655): adrenergic receptor beta-1 [K04141]
ADRB2 (130032880): adrenergic receptor beta-2 [K04142]
ADRB3 (130026007): adrenergic receptor beta-3 [K04143]
CACNA1A (130028775): voltage-dependent calcium channel P/Q type alpha-1A [K04344]
PRKACA (130028691): cAMP-dependent protein kinase catalytic subunit alpha [K04345; EC 2.7.11.11]
PRKACB (130032069): cAMP-dependent protein kinase catalytic subunit beta isoform X1 [K04345; EC 2.7.11.11]
EGF (130025976): epidermal growth factor [K04357]
FGF6 (130017898): fibroblast growth factor [K04358]
FGF5 (130020733): fibroblast growth factor [K04358]
FGF10 (130021398): fibroblast growth factor [K04358]
FGF22 (130022135): fibroblast growth factor [K04358]
FGF20 (130023761): fibroblast growth factor [K04358]
FGF17 (130028380): fibroblast growth factor [K04358]
FGF8 (130029852): fibroblast growth factor [K04358]
FGF16 (130032663): fibroblast growth factor [K04358]
FGF3 (130039714): fibroblast growth factor [K04358]
FGF4 (130040001): fibroblast growth factor [K04358]
FGF9 (130040795): fibroblast growth factor [K04358]
FGF18 (130041086): fibroblast growth factor [K04358]
FGF7 (130043090): fibroblast growth factor [K04358]
EGFR (130045209): (RefSeq) epidermal growth factor receptor isoform X1 [K04361; EC 2.7.10.1]
GRB2 (130045178): growth factor receptor-bound protein 2 [K04364]
RAF1 (130037521): RAF proto-oncogene serine/threonine-protein kinase isoform X1 [K04366; EC 2.7.11.1]
MAP2K1 (130035238): dual specificity mitogen-activated protein kinase kinase 1 isoform X1 [K04368; EC 2.7.12.2]
MAP2K2 (130028914): (RefSeq) dual specificity mitogen-activated protein kinase kinase 2 [K04369; EC 2.7.12.2]
MAPK1 (130029757): mitogen-activated protein kinase 1 [K04371; EC 2.7.11.24]
MAPK3 (130045948): mitogen-activated protein kinase 3 isoform X1 [K04371; EC 2.7.11.24]
RPS6KA1 (130031379): (RefSeq) ribosomal protein S6 kinase alpha-1 [K04373; EC 2.7.11.1]
RPS6KA6 (130032567): (RefSeq) ribosomal protein S6 kinase alpha-6 isoform X1 [K04373; EC 2.7.11.1]
RPS6KA2 (130033271): (RefSeq) ribosomal protein S6 kinase alpha-2 isoform X1 [K04373; EC 2.7.11.1]
RPS6KA3 (130039233): (RefSeq) ribosomal protein S6 kinase alpha-3 isoform X1 [K04373; EC 2.7.11.1]
ATF4 (130044847): cyclic AMP-dependent transcription factor ATF-4 [K04374]
MYC (130021243): Myc proto-oncogene protein [K04377]
FOS (130041287): (RefSeq) protein c-Fos [K04379]
ARRB2 (130024406): (RefSeq) beta-arrestin-2 isoform X1 [K04439]
ARRB1 (130025035): (RefSeq) beta-arrestin-1 isoform X1 [K04439]
JAK2 (130016227): (RefSeq) tyrosine-protein kinase JAK2 [K04447; EC 2.7.10.2]
JUN (130031088): transcription factor AP-1 [K04448]
ATF2 (130019652): cyclic AMP-dependent transcription factor ATF-2 [K04450]
AKT3 (130016552): (RefSeq) RAC-gamma serine\/threonine-protein kinase isoform X1 [K04456; EC 2.7.11.1]
AKT1 (130023234): (RefSeq) RAC-alpha serine\/threonine-protein kinase [K04456; EC 2.7.11.1]
AKT2 (130043398): (RefSeq) RAC-beta serine\/threonine-protein kinase [K04456; EC 2.7.11.1]
CCND1 (130039843): G1/S-specific cyclin-D1 [K04503]
GNAI1 (130027449): guanine nucleotide-binding protein G(i) subunit alpha-1 [K04630]
GNAI2 (130037632): guanine nucleotide-binding protein G(i) subunit alpha-2 [K04630]
GNAI3 (130046184): guanine nucleotide-binding protein G(i) subunit alpha-3 [K04630]
130017394: guanine nucleotide-binding protein G(s) subunit alpha isoform X1 [K04632]
130017428: neuroendocrine secretory protein 55-like [K04632]
RPS6KB1 (130035110): (RefSeq) ribosomal protein S6 kinase beta-1 isoform X1 [K04688; EC 2.7.11.1]
RPS6KB2 (130040054): (RefSeq) ribosomal protein S6 kinase beta-2 isoform X1 [K04688; EC 2.7.11.1]
STAT3 (130035353): signal transducer and activator of transcription 3 [K04692]
XIAP (130034174): (RefSeq) E3 ubiquitin-protein ligase XIAP [K04725; EC 2.3.2.27]
RELA (130040016): transcription factor p65 [K04735]
CHRNA3 (130036858): nicotinic acetylcholine receptor alpha-3 [K04805]
CHRNA4 (130017387): nicotinic acetylcholine receptor alpha-4 [K04806]
130032841: nicotinic acetylcholine receptor alpha-7 [K04809]
CHRNA9 (130034015): nicotinic acetylcholine receptor alpha-9 [K04810]
CHRNB2 (130032066): nicotinic acetylcholine receptor beta-2 [K04813]
CHRNB4 (130036857): nicotinic acetylcholine receptor beta-4 [K04815]
CACNA1B (130040825): voltage-dependent calcium channel N type alpha-1B [K04849]
CACNA1C (130027181): voltage-dependent calcium channel L type alpha-1C [K04850]
CACNA1D (130037309): voltage-dependent calcium channel L type alpha-1D [K04851]
CACNA1F (130036690): voltage-dependent calcium channel L type alpha-1F [K04853]
CACNA1S (130019977): voltage-dependent calcium channel L type alpha-1S [K04857]
VEGFA (130034401): vascular endothelial growth factor A [K05448]
TNFSF11 (130019395): tumor necrosis factor ligand superfamily member 11 [K05473]
SRC (130030056): (RefSeq) proto-oncogene tyrosine-protein kinase Src isoform X1 [K05704; EC 2.7.10.2]
CREB1 (130020896): cyclic AMP-responsive element-binding protein 1 isoform X1 [K05870]
DLL1 (130033265): delta [K06051]
DLL4 (130041504): delta [K06051]
DLL3 (130044255): delta [K06051]
JAG1 (130030397): jagged-1 [K06052]
RB1 (130019128): retinoblastoma-associated protein [K06618]
CDC25A (130037793): (RefSeq) M-phase inducer phosphatase 1 [K06645; EC 3.1.3.48]
MTOR (130020247): (RefSeq) serine/threonine-protein kinase mTOR [K07203; EC 2.7.11.1]
EIF4EBP1 (130026176): eukaryotic translation initiation factor 4E binding protein 1 [K07205]
IKBKE (130028297): (RefSeq) inhibitor of nuclear factor kappa-B kinase subunit epsilon isoform X1 [K07211; EC 2.7.11.10]
PPARA (130016397): peroxisome proliferator-activated receptor alpha [K07294]
130036867: cytochrome P450 1A1 [K07408; EC 1.14.14.1]
130036863: cytochrome P450 1A2 [K07409; EC 1.14.14.1]
130020117: cytochrome P450 1B1 [K07410; EC 1.14.14.1]
130043374: cytochrome P450 2B4-like [K07412; EC 1.14.14.1]
130043376: cytochrome P450 2B11-like [K07412; EC 1.14.14.1]
130043620: cytochrome P450 2B4-like [K07412; EC 1.14.14.1]
130043771: cytochrome P450 2B11-like [K07412; EC 1.14.14.1]
130044119: cytochrome P450 2B11-like [K07412; EC 1.14.14.1]
130036475: LOW QUALITY PROTEIN: cytochrome P450 3A19-like [K07424; EC 1.14.14.1]
130036620: cytochrome P450 3A12-like [K07424; EC 1.14.14.1]
130036625: cytochrome P450 3A12-like [K07424; EC 1.14.14.1]
130036628: cytochrome P450 3A12-like isoform X1 [K07424; EC 1.14.14.1]
KRAS (130042439): GTPase KRas isoform X1 [K07827]
NRAS (130015763): GTPase NRas [K07828]
130017598: adenylate cyclase type 1 [K08041; EC 4.6.1.1]
ADCY2 (130018356): (RefSeq) adenylate cyclase type 2 [K08042; EC 4.6.1.1]
ADCY3 (130031339): (RefSeq) adenylate cyclase type 3 [K08043; EC 4.6.1.1]
ADCY4 (130041522): (RefSeq) adenylate cyclase type 4 [K08044; EC 4.6.1.1]
ADCY5 (130034999): adenylate cyclase type 5 [K08045; EC 4.6.1.1]
ADCY6 (130029208): (RefSeq) adenylate cyclase type 6 isoform X1 [K08046; EC 4.6.1.1]
ADCY7 (130043807): (RefSeq) adenylate cyclase type 7 isoform X1 [K08047; EC 4.6.1.1]
ADCY8 (130037605): (RefSeq) adenylate cyclase type 8 isoform X1 [K08048; EC 4.6.1.1]
ADCY9 (130042783): (RefSeq) adenylate cyclase type 9 [K08049; EC 4.6.1.1]
RXRA (130040733): retinoid X receptor alpha [K08524]
RXRB (130040383): retinoid X receptor beta [K08525]
RXRG (130018805): retinoid X receptor gamma [K08526]
VDR (130027100): vitamin D3 receptor [K08539]
NR1I3 (130045073): constitutive androstane receptor [K08541]
ESR1 (130034548): estrogen receptor alpha [K08550]
ESR2 (130041138): estrogen receptor beta [K08551]
PGR (130024371): progesterone receptor [K08556]
AR (130038066): androgen receptor [K08557]
EPHX2 (130023587): (RefSeq) bifunctional epoxide hydrolase 2 [K08726; EC 3.3.2.10, 3.1.3.76]
CREB5 (130027313): cyclic AMP-responsive element-binding protein 5 isoform X1 [K09047]
CREB3 (130026323): cyclic AMP-responsive element-binding protein 3 [K09048]
CREB3L3 (130028912): cyclic AMP-responsive element-binding protein 3-like protein 3 isoform X1 [K09048]
CREB3L4 (130031452): cyclic AMP-responsive element-binding protein 3-like protein 4 [K09048]
CREB3L2 (130032444): cyclic AMP-responsive element-binding protein 3-like protein 2 isoform X1 [K09048]
CREB3L1 (130038985): cyclic AMP-responsive element-binding protein 3-like protein 1 [K09048]
ATF6B (130035331): cyclic AMP-dependent transcription factor ATF-6 beta [K09049]
AHR (130027714): aryl hydrocarbon receptor [K09093]
ARNT (130036792): aryl hydrocarbon receptor nuclear translocator [K09097]
KLF5 (130019229): krueppel-like factor 5 [K09206]
HSP90B1 (130024004): (RefSeq) endoplasmin [K09487]
CCND3 (130034793): G1/S-specific cyclin-D3 [K10152]
130035201: signal transducer and activator of transcription 5A [K11223]
STAT5B (130035382): signal transducer and activator of transcription 5B [K11224]
KPNB1 (130035534): importin subunit beta-1 [K14293]
KPNA6 (130031368): importin subunit alpha-6/7 [K15042]
KPNA5 (130033509): importin subunit alpha-6/7 [K15042]
KPNA2 (130035429): importin subunit alpha-1/8 [K15043]
KPNA7 (130036479): importin subunit alpha-1/8 [K15043]
BCL6 (130030131): B-cell lymphoma 6 protein [K15618]
130019225: LOW QUALITY PROTEIN: prostaglandin E synthase 3-like [K15730; EC 5.3.99.3]
PTGES3 (130029140): (RefSeq) prostaglandin E synthase 3 isoform X1 [K15730; EC 5.3.99.3]
130036747: prostaglandin E synthase 3-like [K15730; EC 5.3.99.3]
E2F1 (130030292): transcription factor E2F1 [K17454]
AIPL1 (130035002): AH receptor-interacting protein [K17767]
AIP (130039779): AH receptor-interacting protein [K17767]
KLF4 (130026340): krueppel-like factor 4 [K17846]
FGF2 (130042343): fibroblast growth factor 2 [K18497]
PRKCB (130045897): (RefSeq) protein kinase C beta type isoform X1 [K19662; EC 2.7.11.13]
PRKCG (130043464): (RefSeq) protein kinase C gamma type [K19663; EC 2.7.11.13]
NOTCH2 (130028252): Notch 2 [K20994]
EPHX3 (130028733): (RefSeq) epoxide hydrolase 3 isoform X1 [K22368; EC 3.3.2.10]
EPHX4 (130031701): epoxide hydrolase 4 [K22369; EC 3.3.-.-]
KPNA4 (130023421): importin subunit alpha-4/3 [K23583]
KPNA3 (130040748): importin subunit alpha-4/3 [K23583]
KPNA1 (130018648): importin subunit alpha-5 [K23940]
PAQR7 (130031795): membrane progestin receptor alpha [K25039]
PAQR8 (130038813): membrane progestin receptor beta [K25040]
PAQR5 (130042708): membrane progestin receptor gamma [K25041]

Name of this pathway: Chemical carcinogenesis - receptor activation - Sorex fumeus (smoky shrew)
KEGG pathway sfum05207
Class: Human Diseases > Cancer: overview

Carcinogenesis is a multistage process that consists of initiation, promotion, and progression stages. Chemicals or environmental factors may act at any of these stages to induce and/or enhance the carcinogenic process. Based on their mode-of-action, carcinogens can be classified as genotoxic or non-genotoxic. Genotoxic agent begins their action at the deoxyribonucleic acid (DNA) level, causing DNA damage through several mechanisms. Non-genotoxic carcinogens are chemicals that cause the development of tumors through multiple non-genotoxic events and epigenetic alterations without direct interaction with DNA. One non-genotoxic mechanism involves receptor activation. Biological mechanisms involving receptor activation fall into two broad categories: (i) those that involve cell surface receptors and some intracellular receptors that activate signal transduction pathways, resulting in biological responses, including gene transcription, and (ii) those that involve intracellular receptors that translocate into the nucleus and act as transcription factors regulating gene expression. Both classes of receptors can be involved in mechanisms of carcinogenesis.
